Organism: Thermodesulfobium narugense DSM 14796. Proteins placed by automatic annotation (unreviewed entries).

Sub-pathway: spermidine from putrescine
Step 1 of 1: spermidine synthase (EC 2.5.1.16). Genes: speE (Thena_0739, M1E6Y2)
  S-adenosyl 3-(methylsulfanyl)propylamine + putrescine = S-methyl-5'-thioadenosine + spermidine + H(+) [RHEA:12721]
Step 1 of 1: spermidine synthase (EC 2.5.1.16); thermospermine synthase (EC 2.5.1.79). Genes: speE (Thena_1255, M1E954)
  S-adenosyl 3-(methylsulfanyl)propylamine + putrescine = S-methyl-5'-thioadenosine + spermidine + H(+) [RHEA:12721]
  S-adenosyl 3-(methylsulfanyl)propylamine + spermidine = thermospermine + S-methyl-5'-thioadenosine + H(+) [RHEA:30515]

Pathway: spermidine biosynthesis (amine and polyamine biosynthesis) in Thermodesulfobium narugense DSM 14796.
